Pathway: Longevity regulating pathway - multiple species - Propithecus coquereli (Coquerel's sifaka)
KEGG pathway pcoq04213
Organism: Propithecus coquereli (Coquerel's sifaka) (Eukaryotes > Animals > Mammals > Primates)
Genes are placed on KEGG's reference pathway by orthology. The organism may not use every step.
Class: Organismal Systems > Aging

## Interactions and regulation (reference wiring, genes placed by orthology)
* Key: -> activation, -| inhibition, => induced expression, =| repressed expression, --- binding, -+- dissociation, ..> indirect effect, -/- lost interaction, ... state change.
* INS -> INSR
* INSR -> IRS1 group (IRS1, IRS2, IRS4, 105806007 [IRS3])
* IRS1 group -> PIK3CA group (PIK3CA, PIK3CD, PIK3CB, PIK3R3, PIK3R2, PIK3R1)
* PIK3CA group -> Phosphatidylinositol-3,4,5-trisphosphate
* Phosphatidylinositol-3,4,5-trisphosphate -> AKT3/AKT1/AKT2
* AKT3/AKT1/AKT2 -> ADCY1 group (ADCY1, ADCY2, ADCY3, ADCY4, ADCY5, ADCY6, ADCY7, ADCY8, ADCY9)
* AKT3/AKT1/AKT2 -| FOXO1/FOXO3 (phosphorylation)
* AKT3/AKT1/AKT2 -> MTOR/RPTOR/AKT1S1 (phosphorylation)
* AKT3/AKT1/AKT2 -> PRKAA2 group (PRKAA2, PRKAA1, PRKAB2, PRKAB1, PRKAG3, PRKAG1, PRKAG2) (indirect effect)
* ADCY1 group -> 3',5'-Cyclic AMP
* 3',5'-Cyclic AMP -> PRKACA/PRKACB
* PRKACA/PRKACB -| FOXO1/FOXO3 (phosphorylation)
* FOXO1/FOXO3 => SOD2; CAT; ATG5
* PRKAA2 group -| MTOR/RPTOR/AKT1S1
* MTOR/RPTOR/AKT1S1 -> RPS6KB1/RPS6KB2 (phosphorylation)
* IGF1 -> IGF1R
* IGF1R -> HRAS/KRAS/NRAS
* HRAS/KRAS/NRAS -> PIK3CA group
* INS/IGF1 -> IGF1R
* IGF1R -> IRS1; PIK3CA group
* IRS1 -> PIK3CA group
* AKT3/AKT1/AKT2 -| FOXO3 (phosphorylation)
* AKT3/AKT1/AKT2 -> MTOR/RPTOR (phosphorylation)
* FOXO3 => SOD2/SOD1; HSPA6 group (HSPA6, HSPA8, HSPA1L, CRYAB, 105817877 [HSPA1_6_8], 105817878 [HSPA1_6_8])
* MTOR/RPTOR -> RPS6KB1/RPS6KB2 (phosphorylation)
* MTOR/RPTOR -| EIF4EBP2
* EIF4EBP2 => SOD2/SOD1; HSPA6 group
* SIRT1 -> FOXO1/FOXO3
* PRKAA2 group -| MTOR/RPTOR
* HDAC1/HDAC2 -| SIRT1 (indirect effect)
* INSR -> IRS1; PIK3CA/PIK3CD/PIK3CB
* IRS1 -> PIK3CA/PIK3CD/PIK3CB
* PIK3CA/PIK3CD/PIK3CB -> Phosphatidylinositol-3,4,5-trisphosphate
* RPS6KB1/RPS6KB2 -| FOXA2
* FOXA2 => SOD2; CAT
* FOXO3 => SOD2; CAT
* SIRT1 -> FOXO3

## Genes
* PIK3CA (105806240): LOW QUALITY PROTEIN: phosphatidylinositol 4,5-bisphosphate 3-kinase catalytic subunit alpha isoform [K00922; EC 2.7.1.153]
* PIK3CD (105824997): phosphatidylinositol 4,5-bisphosphate 3-kinase catalytic subunit delta isoform [K00922; EC 2.7.1.153]
* PIK3CB (105826540): phosphatidylinositol 4,5-bisphosphate 3-kinase catalytic subunit beta isoform [K00922; EC 2.7.1.153]
* PIK3R3 (105814042): phosphatidylinositol 3-kinase regulatory subunit gamma [K02649]
* PIK3R2 (105818191): phosphatidylinositol 3-kinase regulatory subunit beta [K02649]
* PIK3R1 (105826612): phosphatidylinositol 3-kinase regulatory subunit alpha isoform X1 [K02649]
* HRAS (105816561): GTPase HRas isoform X1 [K02833]
* HSPA6 (105806470): heat shock 70 kDa protein 6 [K03283]
* HSPA8 (105810840): heat shock cognate 71 kDa protein [K03283]
* 105817877: heat shock 70 kDa protein 1 [K03283]
* 105817878: heat shock 70 kDa protein 1B [K03283]
* HSPA1L (105817879): heat shock 70 kDa protein 1-like [K03283]
* CLPB (105811503): ATP-dependent Clp protease ATP-binding subunit ClpB [K03695]
* CAT (105814601): catalase [K03781; EC 1.11.1.6]
* PRKACA (105807940): cAMP-dependent protein kinase catalytic subunit alpha isoform X1 [K04345; EC 2.7.11.11]
* PRKACB (105823839): cAMP-dependent protein kinase catalytic subunit beta isoform X1 [K04345; EC 2.7.11.11]
* AKT3 (105810397): RAC-gamma serine/threonine-protein kinase isoform X1 [K04456; EC 2.7.11.1]
* AKT1 (105812606): RAC-alpha serine/threonine-protein kinase [K04456; EC 2.7.11.1]
* AKT2 (105820591): RAC-beta serine/threonine-protein kinase [K04456; EC 2.7.11.1]
* INS (105816531): insulin [K04526]
* INSR (105811840): insulin receptor [K04527; EC 2.7.10.1]
* SOD2 (105812396): superoxide dismutase [Mn], mitochondrial [K04564; EC 1.15.1.1]
* SOD1 (105820831): superoxide dismutase [Cu-Zn] [K04565; EC 1.15.1.1]
* RPS6KB1 (105813657): ribosomal protein S6 kinase beta-1 [K04688; EC 2.7.11.1]
* RPS6KB2 (105827360): ribosomal protein S6 kinase beta-2 [K04688; EC 2.7.11.1]
* IGF1R (105809892): insulin-like growth factor 1 receptor [K05087; EC 2.7.10.1]
* IGF1 (105815122): insulin-like growth factor I [K05459]
* HDAC1 (105808587): histone deacetylase 1 [K06067; EC 3.5.1.98]
* HDAC2 (105811004): LOW QUALITY PROTEIN: histone deacetylase 2 [K06067; EC 3.5.1.98]
* IRS2 (105805133): insulin receptor substrate 2 isoform X1 [K07187]
* PRKAA2 (105806302): 5'-AMP-activated protein kinase catalytic subunit alpha-2 [K07198; EC 2.7.11.31]
* PRKAA1 (105814830): 5'-AMP-activated protein kinase catalytic subunit alpha-1 isoform X1 [K07198; EC 2.7.11.31]
* PRKAB2 (105809631): 5'-AMP-activated protein kinase subunit beta-2 [K07199]
* PRKAB1 (105815079): 5'-AMP-activated protein kinase subunit beta-1 [K07199]
* PRKAG3 (105808834): 5'-AMP-activated protein kinase subunit gamma-3 [K07200]
* PRKAG1 (105817615): 5'-AMP-activated protein kinase subunit gamma-1 [K07200]
* PRKAG2 (105824627): 5'-AMP-activated protein kinase subunit gamma-2 [K07200]
* FOXO1 (105809929): forkhead box protein O1 [K07201]
* MTOR (105824883): serine/threonine-protein kinase mTOR [K07203; EC 2.7.11.1]
* RPTOR (105826235): regulatory-associated protein of mTOR [K07204]
* KRAS (105807545): GTPase KRas [K07827]
* NRAS (105810591): GTPase NRas [K07828]
* FOXA2 (105817450): hepatocyte nuclear factor 3-beta isoform X1 [K08035]
* ADCY1 (105812499): adenylate cyclase type 1 [K08041; EC 4.6.1.1]
* ADCY2 (105821322): adenylate cyclase type 2 [K08042; EC 4.6.1.1]
* ADCY3 (105816960): adenylate cyclase type 3 [K08043; EC 4.6.1.1]
* ADCY4 (105812764): adenylate cyclase type 4 [K08044; EC 4.6.1.1]
* ADCY5 (105808688): adenylate cyclase type 5 [K08045; EC 4.6.1.1]
* ADCY6 (105818188): adenylate cyclase type 6 [K08046; EC 4.6.1.1]
* ADCY7 (105808848): adenylate cyclase type 7 [K08047; EC 4.6.1.1]
* ADCY8 (105813348): adenylate cyclase type 8 isoform X1 [K08048; EC 4.6.1.1]
* ADCY9 (105813177): adenylate cyclase type 9 isoform X1 [K08049; EC 4.6.1.1]
* ATG5 (105815928): autophagy protein 5 isoform X1 [K08339]
* FOXO3 (105815931): forkhead box protein O3 [K09408]
* CRYAB (105822250): alpha-crystallin B chain [K09542]
* SIRT1 (105821946): NAD-dependent protein deacetylase sirtuin-1 isoform X1 [K11411; EC 2.3.1.286]
* IRS1 (105808835): insulin receptor substrate 1 [K16172]
* AKT1S1 (105809369): proline-rich AKT1 substrate 1 isoform X1 [K16184]
* 105806007: insulin receptor substrate 3 [K17445]
* IRS4 (105810971): insulin receptor substrate 4 [K17446]
* EIF4EBP2 (105822073): eukaryotic translation initiation factor 4E-binding protein 2 [K18644]
